Chorismate biosynthesis in Stutzerimonas stutzeri ATCC 17588 = LMG 11199

Class: Metabolic intermediate biosynthesis. Proteins placed by automatic annotation (unreviewed entries).

Sub-pathway: chorismate from D-erythrose 4-phosphate and phosphoenolpyruvate
Step 1 of 7: 3-deoxy-7-phosphoheptulonate synthase (EC 2.5.1.54). Genes: aroF (PSTAB_1268, F8H2P3), aroF (PSTAB_1924, A0A4P1SAB0)
  D-erythrose 4-phosphate + phosphoenolpyruvate + H2O = 7-phospho-2-dehydro-3-deoxy-D-arabino-heptonate + phosphate [RHEA:14717]
Step 2 of 7: 3-dehydroquinate synthase (EC 4.2.3.4). Genes: aroB (PSTAB_0596, F8H951)
  7-phospho-2-dehydro-3-deoxy-D-arabino-heptonate = 3-dehydroquinate + phosphate [RHEA:21968]
Step 3 of 7: 3-dehydroquinate dehydratase (EC 4.2.1.10). Genes: aroQ (PSTAB_3318, A0A4P1S8Y2)
  3-dehydroquinate = 3-dehydroshikimate + H2O [RHEA:21096]
Step 4 of 7: shikimate dehydrogenase (NADP(+)) (EC 1.1.1.25). Genes: aroE (PSTAB_0034, F8H399)
  shikimate + NADP(+) = 3-dehydroshikimate + NADPH + H(+) [RHEA:17737]
Step 5 of 7: shikimate kinase (EC 2.7.1.71). Genes: aroK (PSTAB_0595, F8H950)
  shikimate + ATP = 3-phosphoshikimate + ADP + H(+) [RHEA:13121]
Step 6 of 7: 3-phosphoshikimate 1-carboxyvinyltransferase (EC 2.5.1.19). Genes: aroA (PSTAB_2219, F8H048)
  3-phosphoshikimate + phosphoenolpyruvate = 5-O-(1-carboxyvinyl)-3-phosphoshikimate + phosphate [RHEA:21256]
Step 7 of 7: chorismate synthase (EC 4.2.3.5). Genes: aroC (PSTAB_2330, F8H1D3)
  5-O-(1-carboxyvinyl)-3-phosphoshikimate = chorismate + phosphate [RHEA:21020]
